Photobacterium_phosphoreum_S20_bc16__testmultiplegenomes.RAST.fbamodel (TheMEMOLab/SalmonMicrobialGenomeAtlas_SMGA): Porphyrin and chlorophyll metabolism
Organism: Photobacterium phosphoreum
24 reactions and 19 genes.
The model file names no subsystems; reactions are grouped by the subsystem or pathway that their identifiers have in BiGG, VMH, KEGG or MetaCyc, so a group may be only a fragment of its pathway.

- 4 H+ + UroporphyrinogenI -> 4 CO2 + CoproporphyrinogenI in the cytosol_0. Uroporphyrinogen I carboxy-lyase (EC 4.1.1.37), encoded by Photobacterium_phosphoreum_S20_bc16__testmultiplegenomes.RAST.CDS.1619.
- ATP + H+ + Cob(I)yrinate diamide -> Triphosphate + Adenosyl cobyrinate diamide in the cytosol_0. ATP:cob(I)yrinic acid-a,c-diamide Cobeta-adenosyltransferase (EC 2.5.1.17), encoded by Photobacterium_phosphoreum_S20_bc16__testmultiplegenomes.RAST.CDS.1787 or Photobacterium_phosphoreum_S20_bc16__testmultiplegenomes.RAST.CDS.2767.
- 4 H2O + 4 ATP + 4 L-Glutamine + Adenosyl cobyrinate diamide -> 4 ADP + 4 Phosphate + 4 L-Glutamate + 4 H+ + Adenosylcobyric acid in the cytosol_0. adenosylcobyric acid synthase (glutamine-hydrolysing) (EC 6.3.5.10), encoded by Photobacterium_phosphoreum_S20_bc16__testmultiplegenomes.RAST.CDS.4234 or Photobacterium_phosphoreum_S20_bc16__testmultiplegenomes.RAST.CDS.4235.
- ATP + (R)-1-Aminopropan-2-yl phosphate + Adenosylcobyric acid -> ADP + Phosphate + H+ + Adenosyl cobinamide phosphate in the cytosol_0. adenosylcobyric acid:(R)-1-aminopropan-2-yl phosphate ligase (EC 6.3.1.10), encoded by Photobacterium_phosphoreum_S20_bc16__testmultiplegenomes.RAST.CDS.1367.
- Adenosyl cobinamide phosphate + GTP -> H+ + Adenosylcobinamide-GDP + PPi in the cytosol_0. Adenosyl cobinamide phosphate guanyltransferase (EC 2.7.7.62), encoded by unknown gene.
- Adenosylcobinamide-GDP + alpha-Ribazole -> H+ + GMP + Calomide in the cytosol_0. Adenosylcobalamin 5'-phosphate synthase (EC 2.7.8.26), encoded by unknown gene.
- ATP + 1-Aminopropan-2-ol + Adenosylcobyric acid -> ADP + Phosphate + H+ + Adenosyl cobinamide in the cytosol_0. adenosylcobyric acid:(R)-1-aminopropan-2-ol ligase (ADP-forming) (EC 6.3.1.10), encoded by Photobacterium_phosphoreum_S20_bc16__testmultiplegenomes.RAST.CDS.1367.
- ATP + Adenosyl cobinamide -> ADP + H+ + Adenosyl cobinamide phosphate in the cytosol_0. Adenosyl cobinamide kinase (EC 2.7.1.156), encoded by Photobacterium_phosphoreum_S20_bc16__testmultiplegenomes.RAST.CDS.691.
- GTP + Adenosyl cobinamide -> GDP + H+ + Adenosyl cobinamide phosphate in the cytosol_0. rxn04413 (EC 2.7.1.156), encoded by Photobacterium_phosphoreum_S20_bc16__testmultiplegenomes.RAST.CDS.691.
- 2 5-Aminolevulinate -> 2 H2O + H+ + Porphobilinogen in the cytosol_0. 5 aminolevulinate hydro lyase adding 5 aminolevulinate and cyclizing porphobilinogen forming (EC 4.2.1.24), encoded by Photobacterium_phosphoreum_S20_bc16__testmultiplegenomes.RAST.CDS.3578 or Photobacterium_phosphoreum_S20_bc16__testmultiplegenomes.RAST.CDS.1708.
- H2O + 4 Porphobilinogen -> 4 NH3 + Hydroxymethylbilane in the cytosol_0. porphobilinogen 4 2 carboxyethyl 3 carboxymethylpyrrol 2 ylmethyltransferase hydrolysing (EC 2.5.1.61, 4.3.1.8), encoded by Photobacterium_phosphoreum_S20_bc16__testmultiplegenomes.RAST.CDS.1700.
- Hydroxymethylbilane <-> H2O + UroporphyrinogenIII in the cytosol_0. Hydroxymethylbilane hydro-lyase(cyclizing) (EC 4.2.1.75), encoded by Photobacterium_phosphoreum_S20_bc16__testmultiplegenomes.RAST.CDS.1701.
- 4 H+ + UroporphyrinogenIII -> 4 CO2 + CoproporphyrinogenIII in the cytosol_0. Uroporphyrinogen-III carboxy-lyase (EC 4.1.1.37), encoded by Photobacterium_phosphoreum_S20_bc16__testmultiplegenomes.RAST.CDS.1619.
- 2 S-Adenosyl-L-methionine + CoproporphyrinogenIII -> 2 CO2 + 2 L-Methionine + ProtoporphyrinogenIX + 2 5'-Deoxyadenosine in the cytosol_0. coproporphyrinogen III S adenosyl L methionine oxidoreductasedecarboxylating (EC 1.3.98.3, 1.3.99.22), encoded by Photobacterium_phosphoreum_S20_bc16__testmultiplegenomes.RAST.CDS.1674.
- O2 + 2 H+ + CoproporphyrinogenIII -> 2 H2O + 2 CO2 + ProtoporphyrinogenIX in the cytosol_0. Coproporphyrinogen:oxygen oxidoreductase(decarboxylating) (EC 1.3.3.3), encoded by Photobacterium_phosphoreum_S20_bc16__testmultiplegenomes.RAST.CDS.1735.
- NAD + Precorrin 2 <-> NADH + 2 H+ + Sirohydrochlorin in the cytosol_0. S-Adenosyl-L-methionine:uroporphyrin-III C-methyltransferase (EC 1.3.1.76), encoded by Photobacterium_phosphoreum_S20_bc16__testmultiplegenomes.RAST.CDS.1513 or Photobacterium_phosphoreum_S20_bc16__testmultiplegenomes.RAST.CDS.3119.
- 2 H+ + Siroheme <-> Sirohydrochlorin + Fe2+ in the cytosol_0. S-Adenosyl-L-methionine:uroporphyrin-III C-methyltransferase (EC 4.99.1.4), encoded by Photobacterium_phosphoreum_S20_bc16__testmultiplegenomes.RAST.CDS.3119 or Photobacterium_phosphoreum_S20_bc16__testmultiplegenomes.RAST.CDS.1513.
- Protoporphyrin + Fe2+ <-> Heme + 2 H+ in the cytosol_0. protoheme ferro lyase protoporphyrin forming (EC 4.99.1.1), encoded by Photobacterium_phosphoreum_S20_bc16__testmultiplegenomes.RAST.CDS.907.
- H2O + Heme + Farnesyldiphosphate -> PPi + H+ + hemeO in the cytosol_0. protoheme IX farnesyltransferase (EC 2.5.1.-), encoded by Photobacterium_phosphoreum_S20_bc16__testmultiplegenomes.RAST.CDS.1907 or Photobacterium_phosphoreum_S20_bc16__testmultiplegenomes.RAST.CDS.3340.
- 5-Aminolevulinate <-> L-Glutamate1-semialdehyde in the cytosol_0. (S)-4-Amino-5-oxopentanoate 4,5-aminomutase (EC 5.4.3.8), encoded by Photobacterium_phosphoreum_S20_bc16__testmultiplegenomes.RAST.CDS.1374.
- ATP + H+ + Cobinamide -> Triphosphate + Adenosyl cobinamide in the cytosol_0. ATP:cobinamide Cobeta-adenosyltransferase (EC 2.5.1.17), encoded by Photobacterium_phosphoreum_S20_bc16__testmultiplegenomes.RAST.CDS.1787 or Photobacterium_phosphoreum_S20_bc16__testmultiplegenomes.RAST.CDS.2767.
- ATP + Cbl -> Calomide + Triphosphate in the cytosol_0. ATP:cob(I)alamin Co-beta-adenosyltransferase (EC 2.5.1.17), encoded by Photobacterium_phosphoreum_S20_bc16__testmultiplegenomes.RAST.CDS.1787 or Photobacterium_phosphoreum_S20_bc16__testmultiplegenomes.RAST.CDS.2767.
- Dimethylbenzimidazole + Nicotinate ribonucleotide -> alpha-Ribazole 5'-phosphate + H+ + Niacin in the cytosol_0. Nicotinate nucleotide dimethylbenzimidazole phospho D ribosyltransferase (EC 2.4.2.21), encoded by unknown gene.
- H2O + alpha-Ribazole 5'-phosphate -> Phosphate + alpha-Ribazole in the cytosol_0. alpha-ribazole 5-phosphate phosphatase (EC 3.1.3.73), encoded by unknown gene.

Genes: Photobacterium_phosphoreum_S20_bc16__testmultiplegenomes.RAST.CDS.907, Photobacterium_phosphoreum_S20_bc16__testmultiplegenomes.RAST.CDS.1619, Photobacterium_phosphoreum_S20_bc16__testmultiplegenomes.RAST.CDS.1367, Photobacterium_phosphoreum_S20_bc16__testmultiplegenomes.RAST.CDS.1700, Photobacterium_phosphoreum_S20_bc16__testmultiplegenomes.RAST.CDS.1701, Photobacterium_phosphoreum_S20_bc16__testmultiplegenomes.RAST.CDS.1787, Photobacterium_phosphoreum_S20_bc16__testmultiplegenomes.RAST.CDS.2767, Photobacterium_phosphoreum_S20_bc16__testmultiplegenomes.RAST.CDS.1907, Photobacterium_phosphoreum_S20_bc16__testmultiplegenomes.RAST.CDS.3340, Photobacterium_phosphoreum_S20_bc16__testmultiplegenomes.RAST.CDS.3578, Photobacterium_phosphoreum_S20_bc16__testmultiplegenomes.RAST.CDS.1708, Photobacterium_phosphoreum_S20_bc16__testmultiplegenomes.RAST.CDS.1513, Photobacterium_phosphoreum_S20_bc16__testmultiplegenomes.RAST.CDS.3119, Photobacterium_phosphoreum_S20_bc16__testmultiplegenomes.RAST.CDS.691, Photobacterium_phosphoreum_S20_bc16__testmultiplegenomes.RAST.CDS.1374, Photobacterium_phosphoreum_S20_bc16__testmultiplegenomes.RAST.CDS.4234, Photobacterium_phosphoreum_S20_bc16__testmultiplegenomes.RAST.CDS.4235, Photobacterium_phosphoreum_S20_bc16__testmultiplegenomes.RAST.CDS.1674, Photobacterium_phosphoreum_S20_bc16__testmultiplegenomes.RAST.CDS.1735